Amino sugar and nucleotide sugar metabolism - Aeoliella mucimassa
KEGG pathway amuc00520
Organism: Aeoliella mucimassa (Prokaryotes > Bacteria > Planctomycetota > Aeoliella)
Derived from the reference map by orthology, which does not show that the pathway is active here.
Class: Metabolism > Carbohydrate metabolism

GDP-D-Rha4N biosynthesis, Fru-6P => GDP-D-Rha4N (module M01006, complete in this genome):
(1) D-Fructose 6-phosphate <=> D-Mannose 6-phosphate. D-Mannose 6-phosphate <=> D-Fructose 6-phosphate (R00772, EC 5.3.1.8). Catalysed by mannose-6-phosphate isomerase: gmuF (Pan181_24650).
(2) D-Mannose 6-phosphate <=> D-Mannose 1-phosphate (R01818, EC 5.4.2.8). Catalysed by phosphomannomutase: glmM (Pan181_01880).
(3) D-Mannose 1-phosphate <=> GDP-mannose. GTP + D-Mannose 1-phosphate <=> Diphosphate + GDP-mannose (R00885, EC 2.7.7.13). Catalysed by mannose-1-phosphate guanylyltransferase: manC (Pan181_08970).
(4) GDP-mannose => GDP-4-dehydro-6-deoxy-D-mannose. GDP-mannose <=> GDP-4-dehydro-6-deoxy-D-mannose + H2O (R00888, EC 4.2.1.47). Catalysed by GDPmannose 4,6-dehydratase: gmd (Pan181_47400).
(5) GDP-4-dehydro-6-deoxy-D-mannose => GDP-4-amino-4,6-dideoxy-alpha-D-mannose. GDP-4-amino-4,6-dideoxy-alpha-D-mannose + 2-Oxoglutarate <=> GDP-4-dehydro-6-deoxy-D-mannose + L-Glutamate (R10460, EC 2.6.1.102). Catalysed by perosamine synthetase: btrR (Pan181_04140).

UDP-Glc biosynthesis, Glc => UDP-Glc (module M00549, partly present):
(1) alpha-D-Glucose => alpha-D-Glucose 6-phosphate. ATP + alpha-D-Glucose <=> ADP + alpha-D-Glucose 6-phosphate (R01786, EC 2.7.1.2). Catalysed by glucokinase: Pan181_53730, nagK (Pan181_22140), glcK (Pan181_52530).
(2) alpha-D-Glucose 6-phosphate <=> D-Glucose 1-phosphate. D-Glucose 1-phosphate <=> alpha-D-Glucose 6-phosphate (R00959, EC 5.4.2.2). Catalysed by phosphoglucomutase: pgcA (Pan181_43190).
(3) D-Glucose 1-phosphate <=> UDP-glucose. Reaction R00289. No gene is listed for this step.

UDP-GlcNAc biosynthesis, eukaryotes, Fru-6P => UDP-GlcNAc (module M00892, partly present):
(1) D-Fructose 6-phosphate => D-Glucosamine 6-phosphate. L-Glutamine + D-Fructose 6-phosphate <=> L-Glutamate + D-Glucosamine 6-phosphate (R00768, EC 2.6.1.16). Catalysed by glutamine---fructose-6-phosphate transaminase (isomerizing): glmS (Pan181_02100).
(2) D-Glucosamine 6-phosphate => N-Acetyl-D-glucosamine 6-phosphate. Reaction R02058. No gene is listed for this step.
(3) N-Acetyl-D-glucosamine 6-phosphate <=> N-Acetyl-alpha-D-glucosamine 1-phosphate. Reaction R08193. No gene is listed for this step.
(4) N-Acetyl-alpha-D-glucosamine 1-phosphate => UDP-N-acetyl-alpha-D-glucosamine. UTP + N-Acetyl-alpha-D-glucosamine 1-phosphate <=> Diphosphate + UDP-N-acetyl-alpha-D-glucosamine (R00416, EC 2.7.7.23). Catalysed by UDP-N-acetylglucosamine/UDP-N-acetylgalactosamine diphosphorylase: Pan181_08810.

UDP-Xyl/L-Ara biosynthesis, UDP-Glc => UDP-Xyl => UDP-L-Ala (module M00997, partly present):
(1) UDP-glucose => UDP-glucuronate. UDP-glucose + H2O + 2 NAD+ <=> UDP-glucuronate + 2 NADH + 2 H+ (R00286, EC 1.1.1.22). Catalysed by UDPglucose 6-dehydrogenase: tuaD (Pan181_45160).
(2) UDP-glucuronate => UDP-D-xylose. UDP-glucuronate <=> UDP-D-xylose + CO2 (R01384, EC 4.1.1.35). Catalysed by UDP-glucuronate decarboxylase: Pan181_42960.
(3) UDP-D-xylose <=> UDP-L-arabinose. Reaction R01473. No gene is listed for this step.

Further reactions:
  UDP-N-acetyl-3-(1-carboxyvinyl)-D-glucosamine => UDP-N-acetylmuramate. UDP-N-acetylmuramate + NAD+ <=> UDP-N-acetyl-3-(1-carboxyvinyl)-D-glucosamine + NADH + H+ (R03191, EC 1.3.1.98). Catalysed by UDP-N-acetylmuramate dehydrogenase: murB (Pan181_17780).
  UDP-N-acetyl-3-(1-carboxyvinyl)-D-glucosamine => UDP-N-acetylmuramate. UDP-N-acetylmuramate + NADP+ <=> UDP-N-acetyl-3-(1-carboxyvinyl)-D-glucosamine + NADPH + H+ (R03192, EC 1.3.1.98). Catalysed by UDP-N-acetylmuramate dehydrogenase: murB.
  N-Acetyl-alpha-D-galactosamine 1-phosphate <=> UDP-N-acetyl-D-galactosamine. UTP + N-Acetyl-alpha-D-galactosamine 1-phosphate <=> Diphosphate + UDP-N-acetyl-D-galactosamine (R10183, EC 2.7.7.83). Catalysed by UDP-N-acetylglucosamine/UDP-N-acetylgalactosamine diphosphorylase: Pan181_08810.
  1,6-Anhydro-N-acetyl-beta-muramate => N-Acetylmuramic acid 6-phosphate. ATP + 1,6-Anhydro-N-acetyl-beta-muramate + H2O <=> ADP + N-Acetylmuramic acid 6-phosphate (R12755, EC 2.7.1.170). Catalysed by anhydro-N-acetylmuramic acid kinase: anmK (Pan181_37900).
  alpha-D-Galactose => alpha-D-Galactose 1-phosphate. ATP + alpha-D-Galactose <=> ADP + alpha-D-Galactose 1-phosphate (R01092, EC 2.7.1.6). Catalysed by galactokinase: galK (Pan181_11170).
  UDP-glucose <=> UDP-alpha-D-galactose (R00291, EC 5.1.3.2). Catalysed by UDP-glucose 4-epimerase: galE (Pan181_14710).
  D-Glucosamine 6-phosphate => D-Fructose 6-phosphate. D-Glucosamine 6-phosphate + H2O <=> D-Fructose 6-phosphate + Ammonia (R00765, EC 3.5.99.6). Catalysed by glucosamine-6-phosphate deaminase: nagB_2 (Pan181_19270), nagB_1 (Pan181_17940).
  UDP-N-acetyl-alpha-D-glucosamine <=> UDP-N-acetyl-D-galactosamine (R00418, EC 5.1.3.7). Catalysed by UDP-N-acetylglucosamine/UDP-N-acetyl-alpha-D-glucosaminouronate 4-epimerase: Pan181_18810.
  UDP-N-acetyl-alpha-D-glucosamine <=> UDP-N-acetyl-D-mannosamine (R00420, EC 5.1.3.14). Catalysed by UDP-N-acetylglucosamine 2-epimerase (non-hydrolysing): wecB (Pan181_47370).
  N-Acetyl-D-glucosamine <=> N-Acetyl-D-mannosamine (R01207, EC 5.1.3.8). Catalysed by N-acylglucosamine 2-epimerase: ce (Pan181_32040).
  N-Acetyl-D-glucosamine 6-phosphate => D-Glucosamine 6-phosphate. N-Acetyl-D-glucosamine 6-phosphate + H2O <=> D-Glucosamine 6-phosphate + Acetate (R02059, EC 3.5.1.25). Catalysed by N-acetylglucosamine-6-phosphate deacetylase: nagA (Pan181_19230).
  Chitobiose => N-Acetyl-D-glucosamine. Chitobiose + H2O <=> 2 N-Acetyl-D-glucosamine (R00022, EC 3.2.1.52). Catalysed by beta-N-acetylhexosaminidase: ybbD (Pan181_37960).
  N-Acetylmuramic acid 6-phosphate <=> N-Acetyl-D-glucosamine 6-phosphate. (R)-Lactate + N-Acetyl-D-glucosamine 6-phosphate <=> N-Acetylmuramic acid 6-phosphate + H2O (R08555, EC 4.2.1.126). Catalysed by N-acetylmuramic acid 6-phosphate etherase: murQ (Pan181_37880).
  alpha-D-Glucose 6-phosphate <=> beta-D-Fructose 6-phosphate (R02740, EC 5.3.1.9). Catalysed by glucose-6-phosphate isomerase: pgi (Pan181_22020).
  alpha-D-Glucose 6-phosphate <=> D-Fructose 6-phosphate (R13199, EC 5.3.1.9). Catalysed by glucose-6-phosphate isomerase: pgi.
  D-Glucose 1-phosphate <=> ADP-glucose. ATP + D-Glucose 1-phosphate <=> Diphosphate + ADP-glucose (R00948, EC 2.7.7.27). Catalysed by glucose-1-phosphate adenylyltransferase: glgC_1 (Pan181_40470), glgC_2 (Pan181_54000).
  1,4-beta-D-Xylan => D-Xylose. D-Xylose + 1,4-beta-D-Xylan <=> 1,4-beta-D-Xylan + H2O (R01433, EC 3.2.1.37). Catalysed by xylan 1,4-beta-xylosidase: Pan181_24290.
  Arabinan => L-Arabinose. Arabinan + H2O <=> Arabinan + L-Arabinose (R01762, EC 3.2.1.55). Catalysed by alpha-L-arabinofuranosidase: abfA (Pan181_53960).
  GDP-mannose <=> GDP-L-galactose (R00889, EC 5.1.3.18). Catalysed by GDP-D-mannose 3', 5'-epimerase: chmD (Pan181_47390).
  GDP-mannose <=> GDP-L-gulose (R07672, EC 5.1.3.18). Catalysed by GDP-D-mannose 3', 5'-epimerase: chmD.
  D-Fructose => D-Fructose 6-phosphate. ATP + D-Fructose <=> ADP + D-Fructose 6-phosphate (R00760, EC 2.7.1.4). Catalysed by fructokinase: Pan181_38160.

Other genes on the map:
  nanA_3 (Pan181_32020): N-acetylneuraminate lyase [K01639; EC 4.1.3.3]
  nanA_2 (Pan181_22370): N-acetylneuraminate lyase [K01639; EC 4.1.3.3]
  wbpA (Pan181_18800): UDP-N-acetyl-D-glucosamine 6-dehydrogenase [K13015; EC 1.1.1.136]
  afr_1 (Pan181_17760): 1,5-anhydro-D-fructose reductase [K13020; EC 1.1.1.335]
  arnA (Pan181_15280): Bifunctional polymyxin resistance protein ArnA [K10011; EC 2.1.2.13, 1.1.1.305]
  rfbE (Pan181_22850): CDP-paratose 2-epimerase [K12454; EC 5.1.3.10]

Compounds on the reference map, across all species:
UDP-glucose; D-Glucose; UDP-N-acetyl-alpha-D-glucosamine; UDP-alpha-D-galactose; D-Fructose 6-phosphate; D-Fructose; GDP-mannose; D-Glucose 1-phosphate; CMP-N-acetylneuraminate; N-Acetyl-D-glucosamine; D-Mannose; UDP-glucuronate; D-Xylose; UDP-D-xylose; D-Glucuronate; UDP-N-acetyl-D-galactosamine; D-Arabinose; L-Arabinose; alpha-D-Glucose; N-Acetylneuraminate; D-Mannose 6-phosphate; GDP-L-fucose; D-Glucosamine; D-Galacturonate; D-Glucosamine 6-phosphate; N-Acetyl-D-glucosamine 6-phosphate; GDP-glucose; alpha-D-Galactose 1-phosphate; Chitin; ADP-glucose; CDP-glucose; UDP-D-galacturonate; D-Mannose 1-phosphate; N-Acetyl-D-mannosamine; alpha-D-Glucose 6-phosphate; Pectin; Chitosan; UDP-L-arabinose; GDP-D-mannuronate; alpha-D-Galactose; Ferricytochrome b5; Ferrocytochrome b5; L-Fucose; UDP-N-acetylmuramate; N-Acetyl-D-galactosamine; UDP-N-acetyl-D-mannosamine; CDP-4-dehydro-6-deoxy-D-glucose; GDP-4-dehydro-6-deoxy-D-mannose; UDP-apiose; Chitobiose; CDP-abequose; UDP-L-rhamnose; GDP-L-galactose; 1,4-beta-D-Xylan; Arabinan; N-Acetylmuramate; GDP-6-deoxy-D-talose; L-Fucose 1-phosphate; GDP-6-deoxy-D-mannose; N-Glycoloyl-neuraminate; CDP-3,6-dideoxy-D-glucose; CDP-3,6-dideoxy-D-mannose; CMP-N-glycoloylneuraminate; UDP-alpha-D-galactofuranose; beta-L-Arabinose 1-phosphate; 1-Phospho-alpha-D-galacturonate; UDP-4-dehydro-6-deoxy-D-glucose; N-Acetyl-D-mannosamine 6-phosphate; CDP-4-dehydro-3,6-dideoxy-D-glucose; N-Acetyl-alpha-D-glucosamine 1-phosphate; UDP-N-acetyl-2-amino-2-deoxy-D-glucuronate; UDP-2-acetamido-4-dehydro-2,6-dideoxyglucose; UDP-2-acetamido-4-amino-2,4,6-trideoxy-alpha-D-glucose; UDP-N-acetyl-3-(1-carboxyvinyl)-D-glucosamine; D-Glucuronate 1-phosphate; D-Glucosaminide; alpha-D-Glucosamine 1-phosphate; UDP-N-acetyl-D-mannosaminouronate; N-Acetylneuraminate 9-phosphate; D-Galactosamine 6-phosphate; UDP-6-sulfoquinovose; UDP-N-acetyl-D-galactosaminuronic acid; GDP-L-gulose; UDP-L-Ara4N; UDP-L-Ara4FN; UDP-L-Ara4O; Undecaprenyl phosphate alpha-L-Ara4FN; Undecaprenyl phosphate alpha-L-Ara4N; alpha-D-Arabinopyranose 1-phosphate; N-Acetylmuramic acid 6-phosphate; GDP-D-arabinopyranose; CDP-4-dehydro-3,6-dideoxy-D-glucose epimer; CDP-ascarylose; UDP-4-keto-rhamnose; N-Acetyl-alpha-D-galactosamine 1-phosphate; UDP-L-arabinofuranose; UDP-2,3-diacetamido-2,3-dideoxy-alpha-D-glucuronate; UDP-2,3-diacetamido-2,3-dideoxy-alpha-D-mannuronate; 1,6-Anhydro-N-acetyl-beta-muramate; UDP-2-acetamido-2,6-dideoxy-beta-L-arabino-hexos-4-ulose; UDP-4-amino-4,6-dideoxy-N-acetyl-beta-L-altrosamine; UDP-2,4-bis(acetamido)-2,4,6-trideoxy-beta-L-altropyranose; 2,4-Bis(acetamido)-2,4,6-trideoxy-beta-L-altropyranose; Pseudaminic acid; CMP-pseudaminic acid; UDP-N,N'-diacetylbacillosamine; UDP-2-acetamido-3-amino-2,3-dideoxy-alpha-D-glucuronate; UDP-2-acetamido-2-deoxy-alpha-D-ribo-hex-3-uluronate; N,N'-Diacetyllegionaminate; CMP-N,N'-diacetyllegionaminate; 2,4-Diacetamido-2,4,6-trideoxy-D-mannopyranose; GDP-4-amino-4,6-dideoxy-alpha-D-mannose; GDP-4-acetamido-4,6-dideoxy-alpha-D-mannose; 3-Deoxy-D-glycero-D-galacto-non-2-ulopyranosonate; N-Acetylmuramic acid alpha-1-phosphate; 3-Deoxy-D-glycero-D-galacto-non-2-ulopyranosonate 9-phosphate; CMP-3-deoxy-D-glycero-D-galacto-non-2-ulopyranosonate; alpha-D-Galactosamine 1-phosphate; UDP-N-acetyl-alpha-D-xylosamine

Modules complete in this genome:
  GDP-D-Rha4N biosynthesis, Fru-6P => GDP-D-Rha4N (M01006)
  GDP-Man biosynthesis, Fru-6P => GDP-Man (M01000)

Related pathways:
  Glycolysis / Gluconeogenesis; Pentose and glucuronate interconversions; Fructose and mannose metabolism; Galactose metabolism; Ascorbate and aldarate metabolism; Starch and sucrose metabolism; Polyketide sugar unit biosynthesis; Acarbose and validamycin biosynthesis; Lipopolysaccharide biosynthesis; Peptidoglycan biosynthesis
